# Pentose and glucuronate interconversions - Aegilops tauschii (wheat D)
KEGG pathway ats00040
Organism: Aegilops tauschii (wheat D) (Eukaryotes > Plants > Monocots > Grass family)
Projected from a reference pathway through KEGG orthologs, so not all of it need apply to this organism.
Class: Metabolism > Carbohydrate metabolism

Pectin degradation (module M00081, complete in this genome):
(1) Pectin => Pectate. Pectin + n H2O <=> n Methanol + Pectate (R02362, EC 3.1.1.11). Catalysed by pectinesterase: 109778024, 109785908, 109747171, 109786034, 109763877, 109784055, 109752166, 109749581, 109764562, 109784381, 109778962, 109756995, 109781257, 109773080, 109746468, 109754948, 109757646, 109773989, 109744500, 109741727, 109731793.
(2) Pectate => Digalacturonate. Pectate + H2O <=> Digalacturonate + Pectate (R02360, EC 3.2.1.15). Catalysed by polygalacturonase: 109776974, 109776975, 109764960, 109747944, 109751102, 109762040, 109762075, 109764731, 109764735, 109781159, 109781160, 109756339, 109769391, 109769394, 109769397, 109769398.
(3) Digalacturonate => D-Galacturonate. Digalacturonate + H2O <=> 2 D-Galacturonate (R07413, EC 3.2.1.67). Catalysed by galacturan 1,4-alpha-galacturonidase: 109733957, 109760245, 109765326, 109744519, 109777920, 109753987, 109762320, 109762328, 109765327, 109745357, 109745359.

UDP-GlcA biosynthesis, myo-inositol => GlcA => UDP-GlcA (module M00994, complete in this genome):
(1) myo-Inositol => D-Glucuronate. myo-Inositol + Oxygen <=> D-Glucuronate + H2O (R01184, EC 1.13.99.1). Catalysed by inositol oxygenase: 109750437.
(2) D-Glucuronate <=> D-Glucuronate 1-phosphate. ATP + D-Glucuronate <=> ADP + D-Glucuronate 1-phosphate (R01476, EC 2.7.1.43). Catalysed by glucuronokinase: 109763399.
(3) D-Glucuronate 1-phosphate <=> UDP-glucuronate. UTP + D-Glucuronate 1-phosphate <=> Diphosphate + UDP-glucuronate (R01381, EC 2.7.7.64). Catalysed by UDP-sugar pyrophosphorylase: 109751835.

Further reactions:
* UDP-glucose <=> UDP-glucuronate. UDP-glucose + H2O + 2 NAD+ <=> UDP-glucuronate + 2 NADH + 2 H+ (R00286, EC 1.1.1.22). Catalysed by UDPglucose 6-dehydrogenase: 109772582, 109745223, 109758711, 109770744.
* D-Glucuronate <=> L-Gulonate. L-Gulonate + NADP+ <=> D-Glucuronate + NADPH + H+ (R01481, EC 1.1.1.2). Catalysed by alcohol dehydrogenase (NADP+): 109751159, 109786214, 109768050, 109742647, 109745552, 109751158, 109751161, 109751162, 109751164, 109751166, 109748209, 109760025, 109760026, 109751157.
* Xylitol <=> D-Xylulose. Xylitol + NAD+ <=> D-Xylulose + NADH + H+ (R01896, EC 1.1.1.14). Catalysed by L-iditol 2-dehydrogenase: 109735899.
* D-Xylulose <=> D-Xylulose 5-phosphate. ATP + D-Xylulose <=> ADP + D-Xylulose 5-phosphate (R01639, EC 2.7.1.17). Catalysed by xylulokinase: 109772629, 109759027.
* D-Glucose 1-phosphate => UDP-glucose. UTP + D-Glucose 1-phosphate <=> Diphosphate + UDP-glucose (R00289, EC 2.7.7.64, 2.7.7.9). Catalysed by UTP--glucose-1-phosphate uridylyltransferase: 109781699, 109772292; UDP-sugar pyrophosphorylase: 109751835.
* D-Xylose <=> D-Xylulose (R01432, EC 5.3.1.5). Catalysed by xylose isomerase: 109778269.
* Pectate => D-Galacturonate. Pectate + H2O <=> D-Galacturonate + Pectate (R01982, EC 3.2.1.15, 3.2.1.67). Catalysed by polygalacturonase: 109776974, 109776975, 109764960, 109747944, 109751102, 109762040, 109762075, 109764731, 109764735, 109781159, 109781160, 109756339, 109769391, 109769394, 109769397, 109769398; galacturan 1,4-alpha-galacturonidase: 109733957, 109760245, 109765326, 109744519, 109777920, 109753987, 109762320, 109762328, 109765327, 109745357, 109745359.
* Pectate => 4-(4-Deoxy-alpha-D-gluc-4-enuronosyl)-D-galacturonate. Pectate <=> 4-(4-Deoxy-alpha-D-gluc-4-enuronosyl)-D-galacturonate + Pectate (R02361, EC 4.2.2.2). Catalysed by pectate lyase: 109776699, 109781597, 109748940, 109783195, 109757500, 109772683, 109747561, 109759162, 109767069.
* D-Ribulose 5-phosphate <=> D-Xylulose 5-phosphate (R01529, EC 5.1.3.1). Catalysed by ribulose-phosphate 3-epimerase: 109764329, 109734043.
* D-Ribulose <=> D-Ribulose 5-phosphate. ATP + D-Ribulose <=> ADP + D-Ribulose 5-phosphate (R01526, EC 2.7.1.47). Catalysed by D-ribulokinase: 109779623; D-ribulokinase: 109755678.

Modules complete in this genome:
* Pectin degradation (M00081)
* UDP-GlcA biosynthesis, myo-inositol => GlcA => UDP-GlcA (M00994)
